Pathway: Basal transcription factors - Archaeon GW2011_AR20
KEGG pathway arg03022
Organism: Archaeon GW2011_AR20 (Prokaryotes > Archaea > unclassified Archaea)
The steps and any description are KEGG's general ones. This genome's genes are matched to them by orthology.
Only part of this genome's gene assignments is listed here.
Class: Genetic Information Processing > Transcription

Genes
QT11_C0001G0187: Transcription initiation factor IIB [K03124]
QT11_C0001G0603: ATP dependent helicase [K10844; EC 5.6.2.3]
